L-glutamate biosynthesis via GLT pathway in Aedes albopictus

Class: Amino-acid biosynthesis. Proteins placed by automatic annotation (unreviewed entries).

Sub-pathway: L-glutamate from 2-oxoglutarate and L-glutamine (NAD(+) route)
Step 1 of 1: glutamate synthase (NADH) (EC 1.4.1.14). Genes: A0A023EWE8
  2 L-glutamate + NAD(+) = L-glutamine + 2-oxoglutarate + NADH + H(+) [RHEA:13753]
